# GSMUA_Achr7G02220_001 targets

Organism: Musa acuminata
Source: PlantRegMap
Method: promoter scan with the factor's binding motif, no further support

Genes with the motif in their promoter (296):
GSMUA_Achr10G02240_001, GSMUA_Achr10G02530_001, GSMUA_Achr10G03170_001, GSMUA_Achr10G03280_001, GSMUA_Achr10G04100_001, GSMUA_Achr10G04240_001, GSMUA_Achr10G05930_001, GSMUA_Achr10G06950_001, GSMUA_Achr10G08360_001, GSMUA_Achr10G08370_001, GSMUA_Achr10G08840_001, GSMUA_Achr10G09080_001, GSMUA_Achr10G09400_001, GSMUA_Achr10G10950_001, GSMUA_Achr10G13920_001, GSMUA_Achr10G14730_001, GSMUA_Achr10G16150_001, GSMUA_Achr10G16590_001, GSMUA_Achr10G16600_001, GSMUA_Achr10G22790_001, GSMUA_Achr10G24890_001, GSMUA_Achr10G27410_001, GSMUA_Achr10G27550_001, GSMUA_Achr10G27830_001, GSMUA_Achr10G29580_001,
GSMUA_Achr10G30670_001, GSMUA_Achr10G31020_001, GSMUA_Achr11G01440_001, GSMUA_Achr11G04050_001, GSMUA_Achr11G04950_001, GSMUA_Achr11G08560_001, GSMUA_Achr11G08580_001, GSMUA_Achr11G09250_001, GSMUA_Achr11G12780_001, GSMUA_Achr11G13040_001, GSMUA_Achr11G16250_001, GSMUA_Achr11G17660_001, GSMUA_Achr11G18650_001, GSMUA_Achr11G19690_001, GSMUA_Achr11G20760_001, GSMUA_Achr11G21380_001, GSMUA_Achr11G22370_001, GSMUA_Achr11G23090_001, GSMUA_Achr11G25410_001, GSMUA_Achr1G00300_001, GSMUA_Achr1G00880_001, GSMUA_Achr1G02840_001, GSMUA_Achr1G03190_001, GSMUA_Achr1G03420_001, GSMUA_Achr1G03860_001,
GSMUA_Achr1G04720_001, GSMUA_Achr1G07000_001, GSMUA_Achr1G08310_001, GSMUA_Achr1G09580_001, GSMUA_Achr1G15270_001, GSMUA_Achr1G17870_001, GSMUA_Achr1G18920_001, GSMUA_Achr1G20460_001, GSMUA_Achr1G22890_001, GSMUA_Achr1G24760_001, GSMUA_Achr1G25910_001, GSMUA_Achr1G27310_001, GSMUA_Achr2G02110_001, GSMUA_Achr2G04950_001, GSMUA_Achr2G07790_001, GSMUA_Achr2G12640_001, GSMUA_Achr2G12650_001, GSMUA_Achr2G13490_001, GSMUA_Achr2G16400_001, GSMUA_Achr2G20170_001, GSMUA_Achr2G20360_001, GSMUA_Achr2G22040_001, GSMUA_Achr2G22080_001, GSMUA_Achr3G00150_001, GSMUA_Achr3G01120_001,
GSMUA_Achr3G04010_001, GSMUA_Achr3G05822_001, GSMUA_Achr3G07380_001, GSMUA_Achr3G07860_001, GSMUA_Achr3G08210_001, GSMUA_Achr3G08412_001, GSMUA_Achr3G09120_001, GSMUA_Achr3G10780_001, GSMUA_Achr3G11130_001, GSMUA_Achr3G11510_001, GSMUA_Achr3G11630_001, GSMUA_Achr3G12550_001, GSMUA_Achr3G14040_001, GSMUA_Achr3G14200_001, GSMUA_Achr3G14440_001, GSMUA_Achr3G17000_001, GSMUA_Achr3G17550_001, GSMUA_Achr3G17630_001, GSMUA_Achr3G17690_001, GSMUA_Achr3G20380_001, GSMUA_Achr3G20590_001, GSMUA_Achr3G21590_001, GSMUA_Achr3G22440_001, GSMUA_Achr3G23910_001, GSMUA_Achr3G23950_001,
GSMUA_Achr3G26090_001, GSMUA_Achr3G26740_001, GSMUA_Achr3G29630_001, GSMUA_Achr3G29840_001, GSMUA_Achr3G30260_001, GSMUA_Achr4G00220_001, GSMUA_Achr4G00900_001, GSMUA_Achr4G01130_001, GSMUA_Achr4G01580_001, GSMUA_Achr4G02490_001, GSMUA_Achr4G04830_001, GSMUA_Achr4G05060_001, GSMUA_Achr4G06950_001, GSMUA_Achr4G08010_001, GSMUA_Achr4G10690_001, GSMUA_Achr4G12050_001, GSMUA_Achr4G13830_001, GSMUA_Achr4G13910_001, GSMUA_Achr4G14360_001, GSMUA_Achr4G17320_001, GSMUA_Achr4G17620_001, GSMUA_Achr4G17990_001, GSMUA_Achr4G20020_001, GSMUA_Achr4G20220_001, GSMUA_Achr4G22860_001,
GSMUA_Achr4G23530_001, GSMUA_Achr4G24720_001, GSMUA_Achr4G25770_001, GSMUA_Achr4G26440_001, GSMUA_Achr4G26950_001, GSMUA_Achr4G28180_001, GSMUA_Achr4G29320_001, GSMUA_Achr4G31100_001, GSMUA_Achr4G31680_001, GSMUA_Achr4G33430_001, GSMUA_Achr4G33540_001, GSMUA_Achr4G33650_001, GSMUA_Achr5G00070_001, GSMUA_Achr5G00500_001, GSMUA_Achr5G01580_001, GSMUA_Achr5G02750_001, GSMUA_Achr5G02800_001, GSMUA_Achr5G06360_001, GSMUA_Achr5G06720_001, GSMUA_Achr5G10470_001, GSMUA_Achr5G11880_001, GSMUA_Achr5G12550_001, GSMUA_Achr5G12790_001, GSMUA_Achr5G13750_001, GSMUA_Achr5G15010_001,
GSMUA_Achr5G17390_001, GSMUA_Achr5G17610_001, GSMUA_Achr5G18380_001, GSMUA_Achr5G18920_001, GSMUA_Achr5G21510_001, GSMUA_Achr5G22570_001, GSMUA_Achr5G23420_001, GSMUA_Achr5G23430_001, GSMUA_Achr5G23850_001, GSMUA_Achr5G24130_001, GSMUA_Achr5G24600_001, GSMUA_Achr5G24980_001, GSMUA_Achr5G26080_001, GSMUA_Achr5G26250_001, GSMUA_Achr5G27030_001, GSMUA_Achr5G29260_001, GSMUA_Achr6G02120_001, GSMUA_Achr6G03430_001, GSMUA_Achr6G07070_001, GSMUA_Achr6G07090_001, GSMUA_Achr6G08050_001, GSMUA_Achr6G08290_001, GSMUA_Achr6G09540_001, GSMUA_Achr6G09970_001, GSMUA_Achr6G10010_001,
GSMUA_Achr6G10760_001, GSMUA_Achr6G12230_001, GSMUA_Achr6G12640_001, GSMUA_Achr6G13960_001, GSMUA_Achr6G14210_001, GSMUA_Achr6G14360_001, GSMUA_Achr6G15920_001, GSMUA_Achr6G16000_001, GSMUA_Achr6G17480_001, GSMUA_Achr6G17910_001, GSMUA_Achr6G20470_001, GSMUA_Achr6G20630_001, GSMUA_Achr6G21440_001, GSMUA_Achr6G23210_001, GSMUA_Achr6G23620_001, GSMUA_Achr6G26540_001, GSMUA_Achr6G26550_001, GSMUA_Achr6G26890_001, GSMUA_Achr6G27530_001, GSMUA_Achr6G27560_001, GSMUA_Achr6G29390_001, GSMUA_Achr6G32560_001, GSMUA_Achr6G33780_001, GSMUA_Achr6G34140_001, GSMUA_Achr6G34150_001,
GSMUA_Achr6G34580_001, GSMUA_Achr6G36520_001, GSMUA_Achr7G01110_001, GSMUA_Achr7G01500_001, GSMUA_Achr7G03230_001, GSMUA_Achr7G08080_001, GSMUA_Achr7G09740_001, GSMUA_Achr7G11360_001, GSMUA_Achr7G12440_001, GSMUA_Achr7G12930_001, GSMUA_Achr7G12960_001, GSMUA_Achr7G13440_001, GSMUA_Achr7G13870_001, GSMUA_Achr7G15160_001, GSMUA_Achr7G15380_001, GSMUA_Achr7G16100_001, GSMUA_Achr7G16290_001, GSMUA_Achr7G18400_001, GSMUA_Achr7G19330_001, GSMUA_Achr7G19920_001, GSMUA_Achr7G20540_001, GSMUA_Achr7G21720_001, GSMUA_Achr7G22490_001, GSMUA_Achr7G24350_001, GSMUA_Achr7G24920_001,
GSMUA_Achr7G27140_001, GSMUA_Achr8G00470_001, GSMUA_Achr8G00970_001, GSMUA_Achr8G01680_001, GSMUA_Achr8G05330_001, GSMUA_Achr8G06860_001, GSMUA_Achr8G09340_001, GSMUA_Achr8G09960_001, GSMUA_Achr8G09980_001, GSMUA_Achr8G12920_001, GSMUA_Achr8G13030_001, GSMUA_Achr8G15420_001, GSMUA_Achr8G16550_001, GSMUA_Achr8G19510_001, GSMUA_Achr8G20460_001, GSMUA_Achr8G21360_001, GSMUA_Achr8G22380_001, GSMUA_Achr8G25580_001, GSMUA_Achr8G25830_001, GSMUA_Achr8G25940_001, GSMUA_Achr8G27980_001, GSMUA_Achr8G29470_001, GSMUA_Achr8G30660_001, GSMUA_Achr8G30730_001, GSMUA_Achr8G33350_001,
GSMUA_Achr9G00330_001, GSMUA_Achr9G03540_001, GSMUA_Achr9G05740_001, GSMUA_Achr9G07170_001, GSMUA_Achr9G07890_001, GSMUA_Achr9G09310_001, GSMUA_Achr9G09450_001, GSMUA_Achr9G09460_001, GSMUA_Achr9G09840_001, GSMUA_Achr9G11280_001, GSMUA_Achr9G14230_001, GSMUA_Achr9G14240_001, GSMUA_Achr9G15470_001, GSMUA_Achr9G15940_001, GSMUA_Achr9G16330_001, GSMUA_Achr9G16490_001, GSMUA_Achr9G17870_001, GSMUA_Achr9G19080_001, GSMUA_Achr9G21620_001, GSMUA_Achr9G21730_001, GSMUA_Achr9G22220_001, GSMUA_Achr9G24880_001, GSMUA_Achr9G26880_001, GSMUA_Achr9G26960_001, GSMUA_Achr9G28760_001,
GSMUA_AchrUn_randomG01870_001, GSMUA_AchrUn_randomG02200_001, GSMUA_AchrUn_randomG02460_001, GSMUA_AchrUn_randomG04560_001, GSMUA_AchrUn_randomG06350_001, GSMUA_AchrUn_randomG06460_001, GSMUA_AchrUn_randomG08310_001, GSMUA_AchrUn_randomG10350_001, GSMUA_AchrUn_randomG11690_001, GSMUA_AchrUn_randomG12450_001, GSMUA_AchrUn_randomG12460_001, GSMUA_AchrUn_randomG13230_001, GSMUA_AchrUn_randomG16070_001, GSMUA_AchrUn_randomG17260_001, GSMUA_AchrUn_randomG17310_001, GSMUA_AchrUn_randomG18390_001, GSMUA_AchrUn_randomG19880_001, GSMUA_AchrUn_randomG20140_001, GSMUA_AchrUn_randomG20380_001, GSMUA_AchrUn_randomG23020_001, GSMUA_AchrUn_randomG23840_001
